DNA replication in Cohnella endophytica

Class: Genetic information processing. Proteins placed by automatic annotation (unreviewed entries).

Member: ribonucleoside-diphosphate reductase (EC 1.17.4.1). Genes: nrdF (D7Z26_21270, A0A494XLF9), nrdE (D7Z26_21265, A0A494XMX3)
  a 2'-deoxyribonucleoside 5'-diphosphate + [thioredoxin]-disulfide + H2O = a ribonucleoside 5'-diphosphate + [thioredoxin]-dithiol [RHEA:23252]
